Organism: Kangiella profundi. Proteins placed by automatic annotation (unreviewed entries).

Sub-pathway: 1-deoxy-D-xylulose 5-phosphate from D-glyceraldehyde 3-phosphate and pyruvate
Step 1 of 1: 1-deoxy-D-xylulose-5-phosphate synthase (EC 2.2.1.7). Genes: dxs (CW740_02170, A0A2K9AGL9)
  D-glyceraldehyde 3-phosphate + pyruvate + H(+) = 1-deoxy-D-xylulose 5-phosphate + CO2 [RHEA:12605]

Pathway: 1-deoxy-D-xylulose 5-phosphate biosynthesis (metabolic intermediate biosynthesis) in Kangiella profundi.
